Predicted complex C9orf78-CD300C-CNPPD1-DTD1 and others
Organism: Homo sapiens
Complex Portal accession: CPX-20322

Components:
- TNNC2 (Troponin C, skeletal muscle, UniProt P02585)
- CD300C (CMRF35-like molecule 6, UniProt Q08708)
- DTD1 (D-aminoacyl-tRNA deacylase 1, UniProt Q8TEA8)
- MAML1 (Mastermind-like protein 1, UniProt Q92585)
- IFI27L1 (Interferon alpha-inducible protein 27-like protein 1, UniProt Q96BM0)
- CNPPD1 (Protein CNPPD1, UniProt Q9BV87)
- C9orf78 (Splicing factor C9orf78, UniProt Q9NZ63)

hu.MAP: huMAP3_15115.1
Evidence: machine learning method evidence used in automatic assertion (ECO:0008004)